Organism: Oryza sativa ssp. indica
Source: MapMan bin assignment (PLAZA 5.0)

Genes assigned to this bin (2):
- OsR498G0408011600.01
- OsR498G0816028300.01

MapMan bin: Protein translocation > chloroplast > thylakoid membrane Sec1 translocation system > component SecE1
Identifier: 23.1.5.3
Parent bin: Protein translocation > chloroplast > thylakoid membrane Sec1 translocation system
